L-asparagine biosynthesis in Heterorhabditis bacteriophora

Class: Amino-acid biosynthesis. Proteins placed by automatic annotation (unreviewed entries).

Sub-pathway: L-asparagine from L-aspartate (L-Gln route)
Step 1 of 1: asparagine synthase (glutamine-hydrolyzing) (EC 6.3.5.4). Genes: A0A1I7X944
  L-aspartate + L-glutamine + ATP + H2O = L-asparagine + L-glutamate + AMP + diphosphate + H(+) [RHEA:12228]
